Pectin degradation in Lomentospora prolificans

Class: Glycan metabolism. Proteins placed by automatic annotation (unreviewed entries).

Sub-pathway: 2-dehydro-3-deoxy-D-gluconate from pectin
Step 1 of 5: pectinesterase (EC 3.1.1.11). Genes: jhhlp_003086 (A0A2N3NFW2)
  [(1->4)-alpha-D-galacturonosyl methyl ester](n) + n H2O = [(1->4)-alpha-D-galacturonosyl](n) + n methanol + n H(+) [RHEA:22380]

Not placed at a step:
Other members. Genes: jhhlp_006665 (A0A2N3N6H4), jhhlp_000764 (A0A2N3NJC8)
